CRISPR-Cas system in Emergencia timonensis CE91-St48

Genome GCF_022845775.1 (Clostridia); 7 of 46 orthologous groups present.

- Cas3, CRISPR-Cas type I system-associated endonuclease/helicase Cas3 (COG1203): MWM00_RS04395 (WP_118336224.1, 727 aa)
- Cas2, CRISPR/Cas system-associated endoribonuclease Cas2 (COG1343): MWM00_RS04425 (WP_118336218.1, 96 aa)
- Cas4, CRISPR/Cas system-associated exonuclease Cas4, RecB family (COG1468): MWM00_RS04415 (WP_118336220.1, 223 aa)
- Cas1, CRISPR-Cas system-associated integrase Cas1 (COG1518): MWM00_RS04420 (WP_118336219.1, 343 aa)
- Cas5, CRISPR/Cas system-associated protein Cas5, RAMP superfamily (COG1688): MWM00_RS04400 (WP_118336223.1, 219 aa)
- Cas7, CRISPR-Cas system type I effector complex subunit Cas7,  RAMP superfamily (COG3649): MWM00_RS04410 (WP_118336221.1, 305 aa)
- Cas8c, CRISPR-Cas system type I-C effector complex large subunit Cas8c (COG5941): MWM00_RS04405 (WP_118336222.1, 600 aa)
Not found in this genome: Csm5 (COG1332), Cmr4 (COG1336), Csm3 (COG1337), Cas10 (COG1353), Cmr1 (COG1367), Csm2 (COG1421), Csx1 (COG1517), Csm4 (COG1567), Cas6 (COG1583), Cmr6 (COG1604), Cmr3 (COG1769), Cas7 (COG1857), Cas3 (COG2254), Cmr5 (COG3337), Csa3 (COG3415), Cas9 (COG3513), Csm6 (COG4006), Cas4 (COG4343), Cas6a (COG5551), Cas10d (COG5930), Cas12a (COG5931), Cas3f (COG5932), Cas5f (COG5933), Cas6e (COG5934), Cas6f (COG5935), Cas7f (COG5936), Cas8a4 (COG5937), Cas8b1 (COG5938), Cas8b2 (COG5939), Cas8b3 (COG5940), Cas8e (COG5942), Cas8f (COG5943), Cas8g1 (COG5944), Csb1gr7 (COG5945), Csb5gr5 (COG5946), Csc1gr5 (COG5947), Csc2gr7 (COG5948), Cse2gr11 (COG5949), Csx10gr5 (COG5950)
